Organism: Petunia axillaris
Source: MapMan bin assignment (PLAZA 5.0)

Receptor protein kinase (2):
Peaxi162Scf00013g00047 Peaxi162Scf00274g00037

MapMan bin: External stimuli response > pathogen > pattern-triggered immunity (PTI) network > nematode elicitor response
Identifier: 26.9.1.3
Parent bin: External stimuli response > pathogen > pattern-triggered immunity (PTI) network
Child terms with annotated genes: External stimuli response > pathogen > pattern-triggered immunity (PTI) network > nematode elicitor response > receptor protein kinase (NILR) (2)
